Organism: Glycine soja

Inferred computationally, by protein orthology, from the curated rice pathway; names of forms and residue numbers follow that pathway's proteins.

Steps:

Step 1. trans->(E)-beta-caryophyllene+diphosphate
Equation: FAPP → PPi + (E)-beta-caryophyllene
Location: plastid stroma
Catalyst: LOC114422065, carbon-oxygen lyase activity, acting on phosphates (EC 4.2.3)
Where:
  FAPP = 2-trans,6-trans-farnesyl diphosphate(3-)
  (E)-beta-caryophyllene = (-)-beta-caryophyllene

Participating genes (1): LOC114422065

These steps make up the pathway: Oleoresin sesquiterpene volatiles biosynthesis
Plant Reactome R-GSO-1119328; GO: sesquiterpene biosynthetic process (GO:0051762)

Part of: Secondary metabolism